# Renbp
Organism: Mus musculus (translated from human by orthology)
Modification: phosphorylation
Evidence: text mining, prediction, high-throughput screens or automatic expansion of pathway diagrams; not curated as such by hand; the effect may be indirect
Protein name: N-acylglucosamine 2-epimerase

Proteins and sites reported downstream:
Cdh5: Tyr658 [Sparser; PMID 26381822]
Irs1: Ser302 [REACH; PMID 18380932, 18792873]
Msn: Thr558 [REACH, Sparser; PMID 22251897, 26381822, 26956714, 33312163]
Shc1: Ser36 [Sparser; PMID 30918103]
Src: Tyr418 [REACH, Sparser; PMID 28178976]; Tyr424 [REACH, Sparser; PMID 28178976]